Pathway: Sphingolipid metabolism - Yersinia intermedia
KEGG pathway yin00600
Organism: Yersinia intermedia (Prokaryotes > Bacteria > Enterobacteria > Yersinia)
The steps and any description are KEGG's general ones. This genome's genes are matched to them by orthology.
Class: Metabolism > Lipid metabolism

## Reactions
* Digalactosylceramide => Galactosylceramide. Digalactosylceramide + H2O <=> Galactosylceramide + D-Galactose (R04019, EC 3.2.1.22). Catalysed by alpha-galactosidase: melA (CH53_2990).
* Lactosylceramide => Glucosylceramide. Lactosylceramide + H2O <=> Glucosylceramide + D-Galactose (R03355, EC 3.2.1.23). Catalysed by beta-galactosidase: CH53_3523.
* Gangliotriaosylceramide-II3 sulfate => Lactosylceramide sulfate. Gangliotriaosylceramide-II3 sulfate + H2O <=> Lactosylceramide sulfate + N-Acetyl-D-galactosamine (R12963, EC 3.2.1.52). Catalysed by hexosaminidase: chb (CH53_3102).
* Globoside => alpha-D-Galactosyl-(1->4)-beta-D-galactosyl-(1->4)-beta-D-glucosyl-(1<->1)-ceramide. alpha-D-Galactosyl-(1->4)-beta-D-galactosyl-(1->4)-beta-D-glucosyl-(1<->1)-ceramide + N-Acetyl-D-galactosamine <=> Globoside + H2O (R04184, EC 3.2.1.52). Catalysed by hexosaminidase: chb.
* alpha-D-Galactosyl-(1->4)-beta-D-galactosyl-(1->4)-beta-D-glucosyl-(1<->1)-ceramide => Lactosylceramide. alpha-D-Galactosyl-(1->4)-beta-D-galactosyl-(1->4)-beta-D-glucosyl-(1<->1)-ceramide + H2O <=> D-Galactose + Lactosylceramide (R03618, EC 3.2.1.22). Catalysed by alpha-galactosidase: melA.
* N-Acetyl-D-galactosaminyl-(N-acetylneuraminyl)-D-galactosyl-D-glucosylceramide => GM3. N-Acetyl-D-galactosaminyl-(N-acetylneuraminyl)-D-galactosyl-D-glucosylceramide + H2O <=> GM3 + N-Acetyl-D-galactosamine (R04586, EC 3.2.1.52). Catalysed by hexosaminidase: chb.
* GA2 => Lactosylceramide. GA2 + H2O <=> Lactosylceramide + N-Acetyl-D-galactosamine (R03492, EC 3.2.1.52). Catalysed by hexosaminidase: chb.
